Reproduction

Organism: Mus musculus
Source: Reactome R-MMU-1474165; GO: multicellular organismal reproductive process (GO:0048609)

Inferred computationally, by protein orthology, from the curated human pathway; names of forms and residue numbers follow that pathway's proteins.

Sub-pathways:
- Fertilization
- Meiosis

Participating genes (sub-pathways included) (29): Acr, Adam2, Adam21, Adam25, Adam30, B4galt1, Catsper1, Catsper2, Catsper3, Catsper4, Catsperb, Catsperd, Catsperg1, Cd9, Dmc1, Fignl1, Firrm, Hvcn1, Hyal5, Izumo1, Izumo2, Izumo3, Izumo4, Kcnu1, Ovgp1, Rad51, Zp1, Zp2, Zp3